Organism: Ruegeria atlantica. Proteins placed by automatic annotation (unreviewed entries).

Sub-pathway: S-adenosyl-L-methionine from L-methionine
Step 1 of 1: methionine adenosyltransferase (EC 2.5.1.6). Genes: metK (RUM4293_02016, A0A0P1E3Z2)
  L-methionine + ATP + H2O = S-adenosyl-L-methionine + phosphate + diphosphate [RHEA:21080]

Pathway: S-adenosyl-L-methionine biosynthesis (amino-acid biosynthesis) in Ruegeria atlantica.
